# Taurine and hypotaurine metabolism - Weissella ceti WS74
KEGG pathway wct00430
Organism: Weissella ceti WS74 (Prokaryotes > Bacteria > Bacilli > Weissella)
The steps and any description are KEGG's general ones. This genome's genes are matched to them by orthology.
Class: Metabolism > Metabolism of other amino acids

## Phosphate acetyltransferase-acetate kinase pathway, acetyl-CoA => acetate (module M00579, complete in this genome)
Step 1: Acetyl-CoA <=> Acetyl phosphate. Acetyl-CoA + Orthophosphate <=> CoA + Acetyl phosphate (R00230, EC 2.3.1.8). Catalysed by phosphate acetyltransferase: WS74_0204.
Step 2: Acetyl phosphate <=> Acetate. ATP + Acetate <=> ADP + Acetyl phosphate (R00315, EC 2.7.2.1). Catalysed by acetate kinase: WS74_0709.

## Modules complete in this genome
Phosphate acetyltransferase-acetate kinase pathway, acetyl-CoA => acetate (M00579)
